Autophagy - animal - Phodopus roborovskii (desert hamster)
KEGG pathway prob04140
Organism: Phodopus roborovskii (desert hamster) (Eukaryotes > Animals > Mammals > Rodents)
The steps and any description are KEGG's general ones. This genome's genes are matched to them by orthology.
Class: Cellular Processes > Transport and catabolism

[Interactions and regulation (reference wiring, genes placed by orthology)]
Igf1r activates Irs1 group (Irs1, Irs2, Irs4, 127237201 [IRS3]).
Igf1r indirectly activates Hras group (Hras, Kras, Nras, Mras, Rras, Rras2).
Irs1 group activates Pik3cd group (Pik3cd, Pik3ca, Pik3cb, Pik3r2, Pik3r1, Pik3r3).
Pik3cd group activates Phosphatidylinositol-3,4,5-trisphosphate by phosphorylation.
Phosphatidylinositol-3,4,5-trisphosphate activates Pdpk1.
Pdpk1 activates Akt3/Akt1/Akt2 by phosphorylation.
Akt3/Akt1/Akt2 inhibits the complex of Tsc2 + Tsc1 by phosphorylation.
The complex of Tsc2 + Tsc1 inhibits Rheb.
Rheb activates the complex of Rptor + Deptor + Mtor + Akt1s1 + Mlst8.
The complex of Rptor + Deptor + Mtor + Akt1s1 + Mlst8 activates Rps6kb1/Rps6kb2.
The complex of Rptor + Deptor + Mtor + Akt1s1 + Mlst8 inhibits Ulk1/Ulk2 and Atg13 by phosphorylation.
Rps6kb1/Rps6kb2 indirectly inhibits Irs1 group.
Atg13 activates Atg9a/Atg9b, Atg14 and Vmp1.
Atg13 binds Rb1cc1 and Atg101.
Rb1cc1 activates Atg16l1/Atg16l2.
Vmp1 activates Becn1.
Becn1 activates Nrbf2 and Pik3c3.
Nrbf2 activates Pik3c3.
Pik3c3 activates 1-Phosphatidyl-D-myo-inositol by phosphorylation.
Atg14 activates Nrbf2.
Atg14 binds Becn1.
Ulk1/Ulk2 activates Atg2a/Atg2b, Rb1cc1, Atg13, Becn1, Ambra1 and Smcr8 by phosphorylation.
Ulk1/Ulk2 activates Atg14.
Ulk1/Ulk2 binds Atg101.
Atg2a/Atg2b binds Wipi1/Wipi2/Wdr45b.
Wipi1/Wipi2/Wdr45b activates Atg16l1/Atg16l2.
Ambra1 activates Becn1 by phosphorylation.
Ambra1 activates Traf6.
Traf6 activates Ulk1/Ulk2 by ubiquitination.
Hras group indirectly activates Pdpk1.
Hras group activates Raf1.
Raf1 activates Map2k1/Map2k2 by phosphorylation.
Map2k1/Map2k2 activates Mapk1/Mapk3/127216731 [ERK] by phosphorylation.
Mapk1/Mapk3/127216731 [ERK] activates the complex of Tsc2 + Tsc1 by phosphorylation.
Pten inhibits Phosphatidylinositol-3,4,5-trisphosphate by dephosphorylation.
Deptor inhibits Mtor.
Ppp2ca/Ppp2cb inhibits Ulk1/Ulk2 by dephosphorylation.
The complex of Tbk1 + Tank activates Smcr8 by phosphorylation.
The complex of C9orf72 + Wdr41 + Smcr8 activates Rab8a/Rab39b.
Rab8a/Rab39b binds GDP.
Rab8a/Rab39b binds GTP.
Rab8a/Rab39b activates Sqstm1.
Rab1a activates C9orf72.
C9orf72 binds Ulk1/Ulk2, Atg13 and Rb1cc1.
Hif1a indirectly activates Ddit4 and Bnip3.
Bnip3 inhibits Rheb and the complex of Bcl2 + Bcl2l1.
The complex of Bcl2 + Bcl2l1 inhibits Becn1.
Ddit4 activates the complex of Tsc2 + Tsc1.
Prkcd activates Mapk9/Mapk10/Mapk8.
Mapk9/Mapk10/Mapk8 inhibits the complex of Bcl2 + Bcl2l1 by phosphorylation.
The complex of Rragb/Rraga + Rragd/Rragc activates the complex of Rptor + Deptor + Mtor + Akt1s1 + Mlst8.
Mlst8 binds Mtor.
Stk11 activates Prkaa1/Prkaa2 by phosphorylation.
Prkaa1/Prkaa2 activates the complex of Tsc2 + Tsc1 by phosphorylation.
Prkaa1/Prkaa2 inhibits Rptor by phosphorylation.
Rptor binds Mtor.
Camkk2 activates Prkaa1/Prkaa2 by phosphorylation.
Map3k7 activates Prkaa1/Prkaa2 by phosphorylation.
Prkaca/Prkacb inhibits Prkaa1/Prkaa2, Ulk1/Ulk2, Atg13 and Gabarap group (Gabarap, Gabarapl2, Gabarapl1, Map1lc3a, Map1lc3b, 127214240 [GABARAP], 127217024 [GABARAP]) by phosphorylation.
Prkaca/Prkacb activates Akt1s1 by phosphorylation.
Akt1s1 inhibits Mtor and Rptor.
Itpr1 inhibits Becn1.
Tp53inp2 activates Vmp1 and Gabarap group.
Stx17 activates Atg14.
Supt20h activates Atg9a/Atg9b.
Sh3glb1 activates Uvrag and Atg9a/Atg9b.
Uvrag indirectly inhibits Atg14.
Uvrag activates Rubcn and Becn1.
Rubcn indirectly inhibits Pik3c3.
Ern1 indirectly activates Mapk9/Mapk10/Mapk8.
Eif2ak3 phosphorylates Eif2s1.
Eif2ak4 phosphorylates Eif2s1.
Dapk3/Dapk1/Dapk2 activates Becn1 by phosphorylation.
Bad inhibits the complex of Bcl2 + Bcl2l1.
Hmgb1/127218298 [HMGB1]/127228166 [HMGB1] activates Becn1.
Pik3r4 activates Pik3c3.
Mtmr4/Mtmr3 inhibits 1-Phosphatidyl-1D-myo-inositol 3-phosphate by dephosphorylation.
1-Phosphatidyl-1D-myo-inositol 3-phosphate activates Wipi1/Wipi2/Wdr45b and Zfyve1.
Mtmr14 inhibits 1-Phosphatidyl-1D-myo-inositol 3-phosphate by dephosphorylation.
Atg7 activates Atg12 and Gabarap group.
Atg12 binds Atg5.
Atg10 activates Atg12.
Atg16l1/Atg16l2 binds the complex of Atg5 + Atg12.
Rab33b activates Atg16l1/Atg16l2.
The complex of Atg12 + Atg5 + Atg16l1/Atg16l2 activates Atg3.
The complex of Atg12 + Atg5 + Atg16l1/Atg16l2 indirectly activates Gabarap group.
Atg3 activates Gabarap group.
Prkcq indirectly activates Gabarap group.
Atg4a group (Atg4a, Atg4c, Atg4b, Atg4d) activates Gabarap group.
Cflar inhibits Atg3.
Phosphatidylethanolamine binds Gabarap group.
Gabarap group binds Sqstm1 group (Sqstm1, Nbr1, Optn, Calcoco2, Tax1bp1, Wdfy3).
Sqstm1 group binds Uba52 group (Uba52, Rps27a, Ubb, Ubc, 127225578 [RP-S27Ae], 127238325 [RP-S27Ae]).
Stx17 binds Snap29.
Snap29 binds Vamp8.
Ykt6 binds Snap29.
Snap29 binds Stx7.
Gabarap group binds Epg5, Plekhm1, Vps11 group (Vps11, Vps16, Vps18, Vps33a, Vps39, Vps41), Birc6 and Gorasp2/Gorasp1.
Epg5 binds Rab7a/Rab7b.
Gorasp2/Gorasp1 binds Lamp2/Lamp1.
Vps11 group binds Rab7a/Rab7b.
Plekhm1 binds Rab7a/Rab7b.

[Genes]
Pik3c3 (127235104): phosphatidylinositol 3-kinase catalytic subunit type 3 [K00914; EC 2.7.1.137]
Pik3cd (127213428): phosphatidylinositol 4,5-bisphosphate 3-kinase catalytic subunit delta isoform [K00922; EC 2.7.1.153]
Pik3ca (127223328): phosphatidylinositol 4,5-bisphosphate 3-kinase catalytic subunit alpha isoform isoform X1 [K00922; EC 2.7.1.153]
Pik3cb (127238024): phosphatidylinositol 4,5-bisphosphate 3-kinase catalytic subunit beta isoform [K00922; EC 2.7.1.153]
Pten (127233551): phosphatidylinositol 3,4,5-trisphosphate 3-phosphatase and dual-specificity protein phosphatase PTEN [K01110; EC 3.1.3.16, 3.1.3.48, 3.1.3.67]
Ctsb (127230272): cathepsin B [K01363; EC 3.4.22.1]
127229124: procathepsin L [K01365; EC 3.4.22.15]
Ctsd (127228558): cathepsin D [K01379; EC 3.4.23.5]
Bad (127228773): bcl2-associated agonist of cell death isoform X1 [K02158]
Bcl2 (127236284): apoptosis regulator Bcl-2 [K02161]
Pik3r2 (127217216): phosphatidylinositol 3-kinase regulatory subunit beta [K02649]
Pik3r1 (127220972): phosphatidylinositol 3-kinase regulatory subunit alpha [K02649]
Pik3r3 (127225197): phosphatidylinositol 3-kinase regulatory subunit gamma isoform X1 [K02649]
Hras (127228530): GTPase HRas [K02833]
Uba52 (127217207): ubiquitin-60S ribosomal protein L40 [K02927]
127225578: ubiquitin-40S ribosomal protein S27a-like [K02977]
Rps27a (127234025): ubiquitin-40S ribosomal protein S27a [K02977]
127238325: LOW QUALITY PROTEIN: ubiquitin-40S ribosomal protein S27a-like [K02977]
Traf6 (127222196): TNF receptor-associated factor 6 [K03175; EC 2.3.2.27]
Eif2s1 (127230900): translation initiation factor 2 subunit 1 [K03237]
Prkaca (127229872): cAMP-dependent protein kinase catalytic subunit alpha isoform X1 [K04345; EC 2.7.11.11]
Prkacb (127229917): cAMP-dependent protein kinase catalytic subunit beta isoform X1 [K04345; EC 2.7.11.11]
Raf1 (127236205): RAF proto-oncogene serine/threonine-protein kinase isoform X1 [K04366; EC 2.7.11.1]
Map2k1 (127231875): dual specificity mitogen-activated protein kinase kinase 1 isoform X1 [K04368; EC 2.7.12.2]
Map2k2 (127216563): dual specificity mitogen-activated protein kinase kinase 2 [K04369; EC 2.7.12.2]
127216731: mitogen-activated protein kinase 1 [K04371; EC 2.7.11.24]
Mapk1 (127226948): mitogen-activated protein kinase 1 [K04371; EC 2.7.11.24]
Mapk3 (127228340): mitogen-activated protein kinase 3 isoform X1 [K04371; EC 2.7.11.24]
Ppp2ca (127219312): serine/threonine-protein phosphatase 2A catalytic subunit alpha isoform [K04382; EC 3.1.3.16]
Ppp2cb (127220412): serine/threonine-protein phosphatase 2A catalytic subunit beta isoform [K04382; EC 3.1.3.16]
Map3k7 (127224461): mitogen-activated protein kinase kinase kinase 7 isoform X1 [K04427; EC 2.7.11.25]
Mapk9 (127219360): mitogen-activated protein kinase 9 isoform X1 [K04440; EC 2.7.11.24]
Mapk10 (127232178): mitogen-activated protein kinase 10 isoform X1 [K04440; EC 2.7.11.24]
Mapk8 (127235390): mitogen-activated protein kinase 8 isoform X1 [K04440; EC 2.7.11.24]
Akt3 (127223664): RAC-gamma serine/threonine-protein kinase isoform X1 [K04456; EC 2.7.11.1]
Akt1 (127231187): RAC-alpha serine/threonine-protein kinase [K04456; EC 2.7.11.1]
Akt2 (127239025): RAC-beta serine/threonine-protein kinase [K04456; EC 2.7.11.1]
Bcl2l1 (127228545): Bcl-2-like 1 (apoptosis regulator Bcl-X) [K04570]
Rps6kb1 (127224001): ribosomal protein S6 kinase beta-1 isoform X1 [K04688; EC 2.7.11.1]
Rps6kb2 (127228636): ribosomal protein S6 kinase beta-2 [K04688; EC 2.7.11.1]
Cflar (127226336): CASP8 and FADD-like apoptosis regulator [K04724]
Itpr1 (127236214): inositol 1,4,5-trisphosphate receptor type 1 isoform X1 [K04958]
Igf1r (127238044): insulin-like growth factor 1 receptor [K05087; EC 2.7.10.1]
Tbk1 (127215702): serine/threonine-protein kinase TBK1 [K05410; EC 2.7.11.10]
Prkcd (127236861): protein kinase C delta type [K06068; EC 2.7.11.13]
Pdpk1 (127219578): 3-phosphoinositide-dependent protein kinase 1 isoform X1 [K06276; EC 2.7.11.1]
Lamp2 (127217407): lysosomal-associated membrane protein 1/2 [K06528]
Lamp1 (127220273): lysosomal-associated membrane protein 1/2 [K06528]
Irs2 (127220248): insulin receptor substrate 2 [K07187]
Prkaa1 (127220610): 5'-AMP-activated protein kinase catalytic subunit alpha-1 [K07198; EC 2.7.11.31]
Prkaa2 (127224997): 5'-AMP-activated protein kinase catalytic subunit alpha-2 [K07198; EC 2.7.11.31]
Mtor (127213510): serine/threonine-protein kinase mTOR [K07203; EC 2.7.11.1]
Rptor (127220055): regulatory-associated protein of mTOR [K07204]
Tsc1 (127222678): hamartin isoform X1 [K07206]
Tsc2 (127219556): tuberin isoform X1 [K07207]
Rheb (127235802): GTP-binding protein Rheb [K07208]
Stk11 (127216634): serine/threonine-protein kinase STK11 isoform X1 [K07298; EC 2.7.11.1]
Camkk2 (127216076): calcium/calmodulin-dependent protein kinase kinase 2 [K07359; EC 2.7.11.17]
Kras (127213087): GTPase KRas isoform X1 [K07827]
Nras (127233129): GTPase NRas [K07828]
Rras (127213862): Ras-related protein R-Ras [K07829]
Rras2 (127228221): Ras-related protein R-Ras2 [K07830]
Mras (127237998): Ras-related protein M-Ras [K07831]
Rab1a (127233842): Ras-related protein Rab-1A [K07874]
Rab7a (127235991): ras-related protein Rab-7a [K07897; EC 3.6.5.2]
Rab7b (127236449): Ras-related protein Rab-7B [K07898]
Rab8a (127217264): ras-related protein Rab-8A [K07901]
Rab33b (127216292): Ras-related protein Rab-33B [K07920]
Rab39b (127218402): Ras-related protein Rab-39B [K07925]
Mlst8 (127219561): target of rapamycin complex subunit LST8 isoform X1 [K08266]
Hif1a (127230692): hypoxia-inducible factor 1-alpha isoform X1 [K08268]
Ulk2 (127219160): serine/threonine-protein kinase ULK2 isoform X1 [K08269; EC 2.7.11.1]
Ddit4 (127223999): DNA-damage-inducible transcript 4 [K08270]
Atg13 (127222238): autophagy-related protein 13 [K08331]
Pik3r4 (127237438): phosphoinositide 3-kinase regulatory subunit 4 [K08333; EC 2.7.11.1]
Becn1 (127216630): beclin-1 isoform X1 [K08334]
Atg12 (127234256): ubiquitin-like protein ATG12 [K08336]
Atg7 (127236220): ubiquitin-like modifier-activating enzyme ATG7 [K08337]
Atg5 (127215190): autophagy-related protein 5 [K08339]
127214240: GABA(A) receptor-associated protein [K08341]
127217024: GABA(A) receptor-associated protein [K08341]
Gabarap (127219025): GABA(A) receptor-associated protein [K08341]
Gabarapl2 (127234685): GABA(A) receptor-associated protein [K08341]
Gabarapl1 (127239134): GABA(A) receptor-associated protein [K08341]
Atg4a (127217142): cysteine protease ATG4 [K08342; EC 3.4.22.-]
Atg4c (127224969): cysteine protease ATG4 [K08342; EC 3.4.22.-]
Atg4b (127226734): cysteine protease ATG4 [K08342; EC 3.4.22.-]
Atg4d (127231273): cysteine protease ATG4 [K08342; EC 3.4.22.-]
Atg3 (127227210): ubiquitin-like-conjugating enzyme ATG3 [K08343]
Stx7 (127215075): syntaxin 7 [K08488]
Stx17 (127224683): syntaxin 17 [K08491]
Snap29 (127226931): synaptosomal-associated protein 29 [K08509]
Vamp8 (127235666): vesicle-associated membrane protein 8 [K08512]
Ykt6 (127233854): synaptobrevin homolog YKT6 [K08516]
Ubb (127219148): polyubiquitin-B isoform X1 [K08770]
Ubc (127236973): polyubiquitin-C isoform X1 [K08770]
Dapk3 (127216556): LOW QUALITY PROTEIN: death-associated protein kinase 3 [K08803; EC 2.7.11.1]
Dapk1 (127229137): death-associated protein kinase 1 [K08803; EC 2.7.11.1]
Dapk2 (127231918): death-associated protein kinase 2 isoform X1 [K08803; EC 2.7.11.1]
Ern1 (127218183): serine/threonine-protein kinase/endoribonuclease IRE1 [K08852; EC 2.7.11.1, 3.1.26.-]
Eif2ak3 (127235535): eukaryotic translation initiation factor 2-alpha kinase 3 [K08860; EC 2.7.11.1]
Map1lc3a (127228212): microtubule-associated proteins 1A/1B light chain 3A [K10435]
Map1lc3b (127234628): microtubule-associated proteins 1A/1B light chain 3B [K10435]
Birc6 (127220133): baculoviral IAP repeat-containing protein 6 isoform X1 [K10586; EC 2.3.2.23]
127218298: high mobility group protein B1 [K10802]
127228166: high mobility group protein B1 [K10802]
Hmgb1 (127237102): high mobility group protein B1 [K10802]
Sh3glb1 (127229734): endophilin-B1 [K11248]
Tank (127222484): TRAF family member-associated NF-kappa-B activator [K12650]
Sqstm1 (127219353): sequestosome-1 isoform X1 [K14381]
Bnip3 (127228484): BCL2/adenovirus E1B 19 kDa protein-interacting protein 3 [K15464]
Irs1 (127226500): insulin receptor substrate 1 [K16172]
Akt1s1 (127213931): proline-rich AKT1 substrate 1 isoform X1 [K16184]
Rragb (127218448): Ras-related GTP-binding protein A/B [K16185]
Rraga (127224921): Ras-related GTP-binding protein A/B [K16185]
Rragd (127224469): Ras-related GTP-binding protein C/D [K16186]
Rragc (127225320): Ras-related GTP-binding protein C/D [K16186]
Eif2ak4 (127221653): eIF-2-alpha kinase GCN2 [K16196; EC 2.7.11.1]
127237201: insulin receptor substrate 1 [K17445]
Irs4 (127217141): insulin receptor substrate 4 [K17446]
Rb1cc1 (127231931): RB1-inducible coiled-coil protein 1 [K17589]
Zfyve1 (127230945): zinc finger FYVE domain-containing protein 1 [K17603]
Atg10 (127221054): ubiquitin-like-conjugating enzyme ATG10 [K17888]
Atg14 (127216426): beclin 1-associated autophagy-related key regulator [K17889]
Atg16l1 (127226662): autophagy-related protein 16-1 [K17890]
Atg2a (127228728): autophagy-related protein 2 [K17906]
Atg2b (127231121): autophagy-related protein 2 [K17906]
Atg9a (127226459): autophagy-related protein 9 [K17907]
Atg9b (127235669): autophagy-related protein 9 [K17907]
Wipi1 (127218649): autophagy-related protein 18 [K17908]
Wipi2 (127237315): autophagy-related protein 18 [K17908]
Ambra1 (127222235): activating molecule in BECN1-regulated autophagy protein 1 [K17985]
Nbr1 (127216749): next to BRCA1 gene 1 protein [K17987]
Prkcq (127229821): protein kinase C theta type isoform X1 [K18052; EC 2.7.11.13]
Mtmr4 (127225952): myotubularin-related protein 4 isoform X1 [K18082; EC 3.1.3.48, 3.1.3.64, 3.1.3.95]
Mtmr3 (127233760): myotubularin-related protein 3 isoform X1 [K18082; EC 3.1.3.48, 3.1.3.64, 3.1.3.95]
Mtmr14 (127236256): myotubularin-related protein 14 isoform X1 [K18086; EC 3.1.3.64, 3.1.3.95]
Rubcn (127227088): run domain Beclin-1 interacting and cysteine-rich containing protein [K19330]
Atg101 (127226101): autophagy-related protein 101 [K19730]
Optn (127237482): optineurin [K19946]
Vps11 (127231603): vacuolar protein sorting-associated protein 11 [K20179]
Vps16 (127221445): vacuolar protein sorting-associated protein 16 [K20180]
Vps18 (127221609): vacuolar protein sorting-associated protein 18 [K20181]
Vps33a (127216095): vacuolar protein sorting-associated protein 33A [K20182]
Vps39 (127221596): Vam6/Vps39-like protein vacuolar protein sorting-associated protein 39 [K20183]
Vps41 (127229582): vacuolar protein sorting-associated protein 41 [K20184]
Deptor (127235387): DEP domain-containing mTOR-interacting protein [K20402]
Atg16l2 (127227986): autophagy-related protein 16-2 [K20868]
Supt20h (127216329): transcription factor SPT20 homolog [K21245]
Nrbf2 (127224064): nuclear receptor-binding factor 2 [K21246]
Tp53inp2 (127228082): tumor protein p53-inducible nuclear protein 2 [K21247]
Vmp1 (127224281): vacuole membrane protein 1 [K21248]
Uvrag (127227940): UV radiation resistance-associated gene protein [K21249]
Tax1bp1 (127235497): Tax1-binding protein 1 [K21347]
Calcoco2 (127238754): calcium-binding and coiled-coil domain-containing protein 2 [K21348]
Ulk1 (127215928): serine/threonine-protein kinase ULK1 [K21357; EC 2.7.11.1]
Wdfy3 (127232193): WD repeat and FYVE domain-containing protein 3 [K22262]
Wdr45b (127220705): WD repeat-containing protein 45 [K22991]
Plekhm1 (127216771): pleckstrin homology domain-containing family M member 1 [K23282]
C9orf72 (127224486): guanine nucleotide exchange protein C9orf72 [K23609]
Wdr41 (127221088): WD repeat-containing protein 41 [K23610]
Smcr8 (127219184): guanine nucleotide exchange protein SMCR8 [K23611]
Epg5 (127235047): ectopic P granules protein 5 [K23883]
Gorasp2 (127222434): Golgi reassembly-stacking protein [K26797]
Gorasp1 (127235169): Golgi reassembly-stacking protein [K26797]
